Molybdopterin biosynthesis in Parasphingorhabdus halotolerans

Class: Cofactor biosynthesis. Proteins placed by automatic annotation (unreviewed entries).

Member: molybdopterin synthase (EC 2.8.1.12). Genes: HF685_03600 (A0A6H2DJI4)
  2 [molybdopterin-synthase sulfur-carrier protein]-C-terminal-Gly-aminoethanethioate + cyclic pyranopterin phosphate + H2O = molybdopterin + 2 [molybdopterin-synthase sulfur-carrier protein]-C-terminal Gly-Gly + 2 H(+) [RHEA:26333]
Member: molybdopterin molybdotransferase (EC 2.10.1.1). Genes: HF685_01255 (A0A6H2DJD8)
  adenylyl-molybdopterin + molybdate = Mo-molybdopterin + AMP + H(+) [RHEA:35047]
Member: cyclic pyranopterin monophosphate synthase (EC 4.6.1.17). Genes: moaC (HF685_01260, A0A6H2DIE5)
  (8S)-3',8-cyclo-7,8-dihydroguanosine 5'-triphosphate = cyclic pyranopterin phosphate + diphosphate [RHEA:49580]
Other members. Genes: moaB (HF685_01360, A0A6H2DHH5)
